Glycine, serine, alanine, and threonine metabolism in Ardenticatena maritima 110S
Subsystem of AGORA2 Ardenticatena maritima 110S, a genome-scale metabolic model of Ardenticatena maritima 110S, version 2.01. It holds 15 reactions and 24 genes.

reaction | equation | compartment | EC | gene rule | PMID
ASPKi: aspartate kinase, irreversible | L-aspartate + ATP -> 4-Phospho-L-aspartate + ADP | cytosol | - | ARMA_RS04120 or ARMA_RS04125 | -
ASAD: aspartate-semialdehyde dehydrogenase | L-Aspartate 4-semialdehyde + Nicotinamide adenine dinucleotide phosphate + hydrogenphosphate <-> 4-Phospho-L-aspartate + proton + Nicotinamide adenine dinucleotide phosphate - reduced | cytosol | 1.2.1.11 | ARMA_RS00250 | -
CHOLSH: Choline sulfate sulfohydrolase | Choline sulfate + Water -> Choline + proton + sulfate | cytosol | 3.1.6.6 | ARMA_RS06165 | -
GHMT2: glycine hydroxymethyltransferase | L-serine + 5,6,7,8-Tetrahydrofolate -> Glycine + Water + 5,10-Methylenetetrahydrofolate | cytosol | - | ARMA_RS11795 | -
GCCa: glycine-cleavage complex | Glycine + proton + Lipoylprotein -> S-Aminomethyldihydrolipoylprotein + Carbon dioxide | cytosol | 1.4.4.2 | ARMA_RS03125 or ARMA_RS03135 | -
GCCb: glycine cleavage complex | S-Aminomethyldihydrolipoylprotein + 5,6,7,8-Tetrahydrofolate -> Dihydrolipolprotein + 5,10-Methylenetetrahydrofolate + Ammonium | cytosol | 2.1.2.10 | ARMA_RS03145 and ARMA_RS03140 | -
GCCc: glycine-cleavage complex | Dihydrolipolprotein + Nicotinamide adenine dinucleotide -> proton + Lipoylprotein + Nicotinamide adenine dinucleotide - reduced | cytosol | 1.8.1.4 | (ARMA_RS03140 and unknown gene) or (ARMA_RS03140 and ARMA_RS03125 and ARMA_RS03135) | -
THRAr: Threonine Aldolase | L-threonine <-> Acetaldehyde + Glycine | cytosol | 4.1.2.5 | ARMA_RS10330 | -
HSDx: homoserine dehydrogenase (NADH) | L-homoserine + Nicotinamide adenine dinucleotide <-> L-Aspartate 4-semialdehyde + proton + Nicotinamide adenine dinucleotide - reduced | cytosol | 1.1.1.3 | ARMA_RS04125 or ARMA_RS06775 or ARMA_RS11480 | -
HSDy: homoserine dehydrogenase (NADPH) | L-homoserine + Nicotinamide adenine dinucleotide phosphate <-> L-Aspartate 4-semialdehyde + proton + Nicotinamide adenine dinucleotide phosphate - reduced | cytosol | 1.1.1.3 | ARMA_RS04125 or ARMA_RS11480 or ARMA_RS06775 | -
HSK: homoserine kinase | ATP + L-homoserine -> ADP + proton + O-phosphonato-L-homoserine(2-) | cytosol | 2.7.1.39 | ARMA_RS03435 | -
THRS: Threonine Synthase | Water + O-phosphonato-L-homoserine(2-) -> hydrogenphosphate + L-threonine | cytosol | 4.2.3.1 | ARMA_RS01290 or ARMA_RS04115 or ARMA_RS08275 or ARMA_RS11135 or ARMA_RS08165 | -
THRD: L-threonine dehydrogenase | Nicotinamide adenine dinucleotide + L-threonine -> L-2-amino-3-oxobutanoic acid + proton + Nicotinamide adenine dinucleotide - reduced | cytosol | 1.1.1.103 | ARMA_RS10025 | -
PGCDr: 3-Phospho-D-glycerateNAD+ 2-oxidoreductase | 3-Phospho-D-glycerate + Nicotinamide adenine dinucleotide <-> 3-phosphonatooxypyruvate(3-) + proton + Nicotinamide adenine dinucleotide - reduced | cytosol | 1.1.1.95 | ARMA_RS13425 or ARMA_RS08970 or ARMA_RS01080 or ARMA_RS04895 | -
SPTc: serine-pyruvate aminotransferase | Pyruvate + L-serine <-> L-alanine + 3-hydroxypyruvate | cytosol | 2.6.1.51 | ARMA_RS13420 and unknown gene | -